L-lysine biosynthesis via DAP pathway in Vagococcus penaei

Class: Amino-acid biosynthesis. Proteins placed by automatic annotation (unreviewed entries).

Sub-pathway: (S)-tetrahydrodipicolinate from L-aspartate
Step 1 of 4: aspartate kinase (EC 2.7.2.4). Genes: BW732_09150 (A0A1Q2D7I0)
  L-aspartate + ATP = 4-phospho-L-aspartate + ADP [RHEA:23776]
Step 2 of 4: aspartate-semialdehyde dehydrogenase (EC 1.2.1.11). Genes: asd (BW732_04165, A0A1Q2D5E0)
  L-aspartate 4-semialdehyde + phosphate + NADP(+) = 4-phospho-L-aspartate + NADPH + H(+) [RHEA:24284]
Step 3 of 4: 4-hydroxy-tetrahydrodipicolinate synthase (EC 4.3.3.7). Genes: dapA (BW732_04160, A0A1Q2D521)
  L-aspartate 4-semialdehyde + pyruvate = (2S,4S)-4-hydroxy-2,3,4,5-tetrahydrodipicolinate + H2O + H(+) [RHEA:34171]
Step 4 of 4: 4-hydroxy-tetrahydrodipicolinate reductase (EC 1.17.1.8). Genes: dapB (BW732_11190, A0A1Q2D8L8)
  (S)-2,3,4,5-tetrahydrodipicolinate + NAD(+) + H2O = (2S,4S)-4-hydroxy-2,3,4,5-tetrahydrodipicolinate + NADH + H(+) [RHEA:35323]
  (S)-2,3,4,5-tetrahydrodipicolinate + NADP(+) + H2O = (2S,4S)-4-hydroxy-2,3,4,5-tetrahydrodipicolinate + NADPH + H(+) [RHEA:35331]

Sub-pathway: DL-2,6-diaminopimelate from (S)-tetrahydrodipicolinate
Step 1 of 1: diaminopimelate dehydrogenase (EC 1.4.1.16). Genes: BW732_00470 (A0A1Q2D3D4)
  meso-2,6-diaminopimelate + NADP(+) + H2O = (S)-2-amino-6-oxoheptanedioate + NH4(+) + NADPH + H(+) [RHEA:13561]

Sub-pathway: L-lysine from DL-2,6-diaminopimelate
Step 1 of 1: diaminopimelate decarboxylase (EC 4.1.1.20). Genes: lysA (BW732_02495, A0A1Q2D4G1)
  meso-2,6-diaminopimelate + H(+) = L-lysine + CO2 [RHEA:15101]
